eugenol and isoeugenol biosynthesis

Organism: Zea mays NC358
Source: MaizeGDB_E2P2_NC358 E2P2 pathway table (computationally predicted pathway/genome database)

Reaction steps:
1. coniferyl alcohol + acetyl-CoA => coniferyl acetate + coenzyme A (EC 2.3.1.224; RXN-9244)
   no enzyme is linked to this step in the database
2. coniferyl acetate + NADPH => isoeugenol + acetate + NADP+ (EC 1.1.1.319; RXN-9246)
   no enzyme is linked to this step in the database
3. coniferyl acetate + NADPH => eugenol + acetate + NADP+ (EC 1.1.1.318; RXN-9245)
   enzyme: eugenol synthase, encoded by Zm00037ab060030, Zm00037ab343450
   follows step 1

Genes (2): Zm00037ab060030, Zm00037ab343450

Identifier: PWY-5859
Pathway class: Cinnamate Biosynthesis
Linked pathways: coniferyl alcohol -> phenylpropanoid biosynthesis
Evidence in the reference record: computational

Summary (from the reference record of this pathway):
Eugenol and isoeugenol are scent volatiles of the phenylpropene type that plants emit as attractants and in defense. The phenylpropenes have a phenyl ring with a propenyl side chain derived from coumaryl, coniferyl and sinapyl alcohol which precursors of the lignin biosynthetic pathway [PMID 17912370]. Eugenol has been in the forefront of the spice trade since ancient times, the food-preserving and analgesic properties of eugenol-rich clove has led discoveries of new nations and trade routes. The characteristic scent of basil plant is due to the volatile eugenol, produced by the enzyme eugenol synthase [PMID 17912370]. The antimicrobial properties of neutrophils are shown to be inhibited by eugenol [PMID 18215676]. Different plants emit them in combinations of varying amounts which imparts the distinctive aromas of flowers, in Clarkia the flowers emit an equal mixture of eugenol and isogenol giving them strong scents [PMID 18208524] and in Petunia the flowers emit more isoeugenol and small amounts of eugenol having odor similar to freshly cut herbs. The emission of these scent volatiles are diurnal in Petunia, the maximum being at midnight [PMID 17241449].
